Organism: Megaselia scalaris. Proteins placed by automatic annotation (unreviewed entries).

Sub-pathway: orotate from (S)-dihydroorotate (quinone route)
Step 1 of 1: dihydroorotate dehydrogenase (quinone) (EC 1.3.5.2). Genes: MESCA010520 (T1H2R6)
  (S)-dihydroorotate + a quinone = orotate + a quinol [RHEA:30187]

Not placed at a step:
Other members. Genes: MESCA003761 (T1GJV6)

Pathway: UMP biosynthesis via de novo pathway (pyrimidine metabolism) in Megaselia scalaris.
